Organism: Triticum turgidum
Source: MapMan bin assignment (PLAZA 5.0)

Genes assigned to this bin (2):
- TRITD4Av1G069080
- TRITD4Bv1G106920

MapMan bin: Coenzyme metabolism > iron-sulfur cluster assembly machinery > plastidial SUF system > assembly phase > SUF-BCD scaffold complex > component SUF-C
Identifier: 7.11.1.1.1.2
Parent bin: Coenzyme metabolism > iron-sulfur cluster assembly machinery > plastidial SUF system > assembly phase > SUF-BCD scaffold complex
